Organism: Leptospira santarosai str. MOR084. Proteins placed by automatic annotation (unreviewed entries).

Sub-pathway: 7,8-dihydroneopterin triphosphate from GTP
Step 1 of 1: GTP cyclohydrolase I (EC 3.5.4.16). Genes: folE (LEP1GSC179_3621, A0A0E2BGJ6)
  GTP + H2O = 7,8-dihydroneopterin 3'-triphosphate + formate + H(+) [RHEA:17473]

Pathway: 7,8-dihydroneopterin triphosphate biosynthesis (cofactor biosynthesis) in Leptospira santarosai str. MOR084.
